One subsystem of EMBL GEMs Ferrimonas kyonanensis DSM 18153, a genome-scale metabolic model of Ferrimonas kyonanensis DSM 18153: 7 reactions and 2 genes.
The model file names no subsystems; reactions are grouped by the subsystem or pathway that their identifiers have in BiGG, VMH, KEGG or MetaCyc, so a group may be only a fragment of its pathway.

- H+ + NADH + O2 + Benzoate => NAD+ + Cis-1,2-Dihydroxycyclohexa-3,5-diene-1-carboxylate in the cytosol. Benzoate 1,2-dioxygenase (EC 1.14.12.10), no gene assigned.
- NAD+ + Cis-1,2-Dihydroxycyclohexa-3,5-diene-1-carboxylate => CO2 + NADH + Catechol in the cytosol. 1,2-dihydrodihydroxybenzoate dehydrogenase (EC 1.3.1.25), encoded by WP_028111549.1.
- O2 + Catechol => 2 H+ + Cis,cis-Muconate in the cytosol. Catechol 1,2-dioxygenase; (EC 1.13.11.1), no gene assigned.
- H+ + Cis,cis-Muconate <=> Mucolactone in the cytosol. Muconate cycloisomerase (EC 5.5.1.1), no gene assigned.
- Mucolactone <=> 5-Oxo-4,5-dihydrofuran-2-acetate in the cytosol. Mucolactone isomerase (EC 5.3.3.4), no gene assigned.
- H2O + 5-Oxo-4,5-dihydrofuran-2-acetate => H+ + 3-Oxoadipate in the cytosol. 3-oxoadipate enol-lactone hydrolase (EC 3.1.1.24), encoded by WP_028112480.1.
- Succinyl-CoA + 3-Oxoadipate => 3-Oxoadipyl-CoA + Succinate in the cytosol. 3-oxoadipate CoA-transferase (EC 2.8.3.6), no gene assigned.

Subsystem: Aromatic Compounds Degradation, B Ketoadipate pathway